L-lysine degradation via saccharopine pathway in Colwellia chukchiensis

Class: Amino-acid degradation. Proteins placed by automatic annotation (unreviewed entries).

Sub-pathway: glutaryl-CoA from L-lysine
Step 6 of 6: dihydrolipoyllysine-residue succinyltransferase (EC 2.3.1.61). Genes: SAMN05216262_10850 (A0A1H7NR60)
  N(6)-[(R)-dihydrolipoyl]-L-lysyl-[protein] + succinyl-CoA = N(6)-[(R)-S(8)-succinyldihydrolipoyl]-L-lysyl-[protein] + CoA [RHEA:15213]
